Pathway: Biotin metabolism - Aspergillus nidulans
KEGG pathway ani00780
Organism: Aspergillus nidulans (Eukaryotes > Fungi > Ascomycetes > Eurotiomycetes)
Projected from a reference pathway through KEGG orthologs, so not all of it need apply to this organism.
Class: Metabolism > Metabolism of cofactors and vitamins

Biotin biosynthesis, pimeloyl-ACP/CoA => biotin (module M00123, complete in this genome)
(1) Pimeloyl-[acyl-carrier protein] => 8-Amino-7-oxononanoate. Pimeloyl-[acyl-carrier protein] + L-Alanine <=> 8-Amino-7-oxononanoate + Acyl-carrier protein + CO2 (R10124, EC 2.3.1.47). Catalysed by 8-amino-7-oxononanoate synthase: ANIA_06645.
(2) New starting compound: Pimeloyl-CoA => 8-Amino-7-oxononanoate. Pimeloyl-CoA + L-Alanine <=> 8-Amino-7-oxononanoate + CoA + CO2 (R03210, EC 2.3.1.47). Catalysed by 8-amino-7-oxononanoate synthase: ANIA_06645.
(3) 8-Amino-7-oxononanoate => 7,8-Diaminononanoate. S-Adenosyl-L-methionine + 8-Amino-7-oxononanoate <=> S-Adenosyl-4-methylthio-2-oxobutanoate + 7,8-Diaminononanoate (R03231, EC 2.6.1.62). Catalysed by bifunctional dethiobiotin synthetase / spermidine---8-amino-7-oxononanoate transaminase: biA (ANIA_06644).
(4) 7,8-Diaminononanoate => Dethiobiotin. ATP + 7,8-Diaminononanoate + CO2 <=> ADP + Orthophosphate + Dethiobiotin (R03182, EC 6.3.3.3). Catalysed by bifunctional dethiobiotin synthetase / spermidine---8-amino-7-oxononanoate transaminase: biA.
(5) Dethiobiotin => Biotin. Dethiobiotin + Sulfur donor + 2 S-Adenosyl-L-methionine + 2 e- + 2 H+ <=> Biotin + 2 L-Methionine + 2 5'-Deoxyadenosine (R01078, EC 2.8.1.6). Catalysed by biotin synthase: ANIA_06643.

Further reactions
- Malonyl-[acp] methyl ester => 3-Ketoglutaryl-[acp] methyl ester. Malonyl-[acp] methyl ester + Malonyl-[acyl-carrier protein] <=> 3-Ketoglutaryl-[acp] methyl ester + CO2 + Acyl-carrier protein (R10115, EC 2.3.1.179). Catalysed by 3-oxoacyl-[acyl-carrier-protein] synthase II: ANIA_07489.
- 3-Ketoglutaryl-[acp] methyl ester => 3-Hydroxyglutaryl-[acp] methyl ester. 3-Ketoglutaryl-[acp] methyl ester + NADPH + H+ <=> 3-Hydroxyglutaryl-[acp] methyl ester + NADP+ (R10116, EC 1.1.1.100). Catalysed by 3-oxoacyl-[acyl-carrier protein] reductase: ANIA_04934, ANIA_06450, ANIA_10122, ANIA_10690.
- Glutaryl-[acp] methyl ester => 3-Ketopimeloyl-[acp] methyl ester. Glutaryl-[acp] methyl ester + Malonyl-[acyl-carrier protein] <=> 3-Ketopimeloyl-[acp] methyl ester + CO2 + Acyl-carrier protein (R10119, EC 2.3.1.179). Catalysed by 3-oxoacyl-[acyl-carrier-protein] synthase II: ANIA_07489.
- 3-Ketopimeloyl-[acp] methyl ester => 3-Hydroxypimeloyl-[acp] methyl ester. 3-Ketopimeloyl-[acp] methyl ester + NADPH + H+ <=> 3-Hydroxypimeloyl-[acp] methyl ester + NADP+ (R10120, EC 1.1.1.100). Catalysed by 3-oxoacyl-[acyl-carrier protein] reductase: ANIA_04934, ANIA_06450, ANIA_10122, ANIA_10690.
- 8-Amino-7-(carboxyamino)nonanoate => Dethiobiotin. 8-Amino-7-(carboxyamino)nonanoate + ATP <=> Dethiobiotin + ADP + Orthophosphate (R12934, EC 6.3.3.3). Catalysed by bifunctional dethiobiotin synthetase / spermidine---8-amino-7-oxononanoate transaminase: biA.
- 8-Amino-7-oxononanoate => 7,8-Diaminononanoate. Spermidine + 8-Amino-7-oxononanoate <=> N-(3-Aminopropyl)-4-aminobutanal + 7,8-Diaminononanoate (R13517, EC 2.6.1.127). Catalysed by bifunctional dethiobiotin synthetase / spermidine---8-amino-7-oxononanoate transaminase: biA.
- Biotin => Biotinyl-5'-AMP. ATP + Biotin <=> Diphosphate + Biotinyl-5'-AMP (R01074, EC 6.3.4.10, 6.3.4.11, 6.3.4.15, 6.3.4.9). Catalysed by biotin---protein ligase: ANIA_06055.
- Biotinyl-5'-AMP => Holo-[carboxylase]. Biotinyl-5'-AMP + Apo-[carboxylase] <=> AMP + Holo-[carboxylase] (R05145, EC 6.3.4.10, 6.3.4.11, 6.3.4.15, 6.3.4.9). Catalysed by biotin---protein ligase: ANIA_06055.

Modules complete in this genome
- Biotin biosynthesis, pimeloyl-ACP/CoA => biotin (M00123)
